EMBL GEMs Streptococcus ratti FA 1 DSM 20564: genome-scale metabolic model of Streptococcus ratti FA 1 DSM 20564
Built automatically with CarveMe from the RefSeq genome (Machado et al. 2018, PMID 30192979).

The model has 1167 reactions, 884 metabolites and 512 genes. Metabolites by compartment: cytosol 643, extracellular space 141, periplasm 100.
The model file names no subsystems; reactions are grouped by the subsystem or pathway that their identifiers have in BiGG, VMH, KEGG or MetaCyc, so a group may be only a fragment of its pathway.

Subsystems (reactions, genes):
- Exchange and demand reactions: 141, 0
- Cell Envelope Biosynthesis: 99, 35
- Glycerophospholipid metabolism: 85, 7
- Cofactor and Prosthetic Group Biosynthesis: 83, 54
- Transport: 82, 81
- Nucleotide Salvage Pathway: 81, 38
- Alternate Carbon Metabolism: 68, 53
- Transport, Inner Membrane: 54, 20
- Transport, Outer Membrane Porin: 33, 1
- Transport, extracellular: 26, 11
- Inorganic Ion Transport and Metabolism: 23, 9
- Purine and Pyrimidine Biosynthesis: 22, 21
- Methionine Metabolism: 21, 14
- Glycolysis / Gluconeogenesis: 19, 24
- Tyrosine, Tryptophan, and Phenylalanine Metabolism: 19, 22
- Arginine and proline metabolism: 17, 16
- Valine, leucine, and isoleucine metabolism: 15, 10
- Amino acids and related molecules: 13, 10
- Reactions with no subsystem: 13, 9
- Threonine and Lysine Metabolism: 13, 14
- Nucleotides and nucleic acids: 11, 4
- Carbohydrates and related molecules: 11, 6
- Histidine metabolism: 10, 12
- Membrane Lipid Metabolism: 9, 4
- Pyruvate metabolism: 9, 8
- Cysteine Metabolism: 9, 7
- Membrane Metabolism: 9, 0
- Folate Metabolism: 8, 6
- Glycine and Serine Metabolism: 8, 8
- Pentose phosphate pathway: 7, 7
- Transport, Outer Membrane: 6, 1
- Citric Acid Cycle: 6, 6
- Alanine and Aspartate Metabolism: 6, 7
- Sterol Biosynthesis: 6, 3
- Aromatic Compound degradation: 5, 1
- Anaplerotic Reactions: 5, 5
- Galactose metabolism: 4, 5
- Nucleotide Metabolism: 4, 4
- Murein Recycling: 4, 1
- Methylglyoxal Metabolism: 4, 5
- Oxidative Phosphorylation: 4, 6
- Pyrimidine metabolism: 4, 3
- Glutamate metabolism: 4, 4
- Lipopolysaccharide Biosynthesis / Recycling: 4, 0
- Amino Acid Metabolism: 3, 3
- Starch metabolism: 3, 2
- Butanoate metabolism: 3, 2
- Fatty Acid Metabolism: 3, 0
- Murein Biosynthesis: 3, 4
- Fatty Acid Degradation: 2, 1
- Alternate Carbon and Nitrogen source, Amines and Polyamines Metabolism: 2, 0
- Starch and sucrose metabolism: 2, 3
- Nitrogen metabolism: 2, 2
- Other Amino Acid Metabolism: 2, 2
- Purine metabolism: 2, 1
- Riboflavin metabolism: 2, 2
- Polyprenyl Metabolism: 2, 1
- Fructose and mannose metabolism: 2, 3
- Glyoxylate and dicarboxylate metabolism: 2, 1
- Central Metabolism: 2, 2
- NAD Metabolism: 2, 3
- Biomass and maintenance functions: 2, 3
- Gluconeogenesis: 2, 1
- ATP-driven transport: 2, 5
- Glycine, serine, alanine, and threonine metabolism: 2, 1
- Carbohydrate Metabolism: 1, 1
- Alternate Carbon, Butanediol Metabolism: 1, 4
- Pyruvate Met: 1, 1
- Nucleotides: 1, 1
- Coenzymes and prosthetic groups: 1, 0
- Purine metabolism (De novo): 1, 2
- Glycerolipid metabolism: 1, 1
- 1 2 Propanediol Catabolism: 1, 1
- Redox Metabolism: 1, 1
- Phenylalanine, tyrosine and tryptophan biosynthesis: 1, 2
- Sulfur metabolism: 1, 0
- ARG transport: 1, 1
- Cellulose Metabolism: 1, 0
- Secondary transporters: 1, 0
- Fatty acid synthesis: 1, 0
- Putative Transporters: 1, 0
- Glyoxylate Metabolism: 1, 1
- Glycogen Metabolism: 1, 1
- Calvin cycle/Pentose phosphate pathway: 1, 1
- ICIT transport: 1, 1
- Nicotinate and nicotinamide metabolism: 1, 1
- Nitrite metabolism: 1, 1
- Photorespiration/Glyoxylate Degredation: 1, 1
- Folate biosynthesis: 1, 0
- TCA cycle: 1, 3
- Propanoate metabolism: 1, 0
- Vitamins and Cofactor Biosynthesis: 1, 1
- Vitamin B6 metabolism: 1, 0
- Pyridoxine Metabolism: 1, 0
- Raffinose Metabolism: 1, 2
- Oxidoreduction of electron transfer metabolites: 1, 1
- Lipopolysaccharide biosynthesis: 1, 1
- Cofactor and Prosthetic Group Metabolism: 1, 4
- Thiamine metabolism: 1, 0
- Tryptophan metabolism: 1, 1
- Aminosugar metabolism: 1, 1

Biomass reaction Biomass reaction: 0.000215957 10-Formyltetrahydrofolate + 0.497466 L-Alanine + 0.000215957 S-Adenosyl-L-methionine + 0.286451 L-Arginine + 0.233442 L-Asparagine + 0.233442 L-Aspartate + 52.4155 ATP + 0.00504062 Calcium + 0.00504062 Chloride + 0.000557809 Coenzyme A + 9.68419e-05 Co2+ + 0.129292 CTP + 0.000686609 Cu2+ + 0.0886878 L-Cysteine + 0.0253397 DATP + 0.0261638 DCTP + 0.0261638 DGTP + 0.0253397 DTTP + 0.000215957 Flavin adenine dinucleotide oxidized + 0.00650293 Fe2+ + 0.00756142 Fe3+ + 0.254849 L-Glutamine + 0.254849 L-Glutamate + 0.59329 Glycine + 0.208303 GTP + 47.0666 H2O + 0.0917461 L-Histidine + 0.281354 L-Isoleucine + 0.189029 Potassium + 0.436303 L-Leucine + 0.332324 L-Lysine + 0.148832 L-Methionine + 0.00840103 Magnesium + 0.000215957 5,10-Methylenetetrahydrofolate + 0.000669178 Mn2+ + 9.68419e-05 Menaquinol 8 + 0.00177318 Nicotinamide adenine dinucleotide + 0.000432883 Nicotinamide adenine dinucleotide phosphate + 0.179414 L-Phenylalanine + 0.214074 L-Proline + 0.000215957 Pyridoxal 5'-phosphate + 0.000215957 Riboflavin + 0.208977 L-Serine + 0.004201 Sulfate + 0.000215957 5,6,7,8-Tetrahydrofolate + 0.000215957 Thiamine diphosphate + 0.245675 L-Threonine + 0.0550478 L-Tryptophan + 0.133541 L-Tyrosine + 0.0968419 Undecaprenyl-diphospho-N-acetylmuramoyl-(N-acetylglucosamine)-L-ala-D-glu-meso-2,6-diaminopimeloyl-D-ala-D-ala + 0.139553 UTP + 0.409798 L-Valine + 0.000330231 Zinc => 52.2462 ADP + 52.2462 H+ + 52.242 Phosphate + 0.749462 Diphosphate